# Nucleotide excision repair - Romboutsia sp. CE17
KEGG pathway roc03420
Organism: Romboutsia sp. CE17 (Prokaryotes > Bacteria > Clostridia > Romboutsia)
The steps and any description are KEGG's general ones. This genome's genes are matched to them by orthology.
Class: Genetic Information Processing > Replication and repair

Nucleotide excision repair (NER) is a mechanism to recognize and repair bulky DNA damage caused by compounds, environmental carcinogens, and exposure to UV-light. In humans hereditary defects in the NER pathway are linked to at least three diseases: xeroderma pigmentosum (XP), Cockayne syndrome (CS), and trichothiodystrophy (TTD). The repair of damaged DNA involves at least 30 polypeptides within two different sub-pathways of NER known as transcription-coupled repair (TCR-NER) and global genome repair (GGR-NER). TCR refers to the expedited repair of lesions located in the actively transcribed strand of genes by RNA polymerase II (RNAP II). In GGR-NER the first step of damage recognition involves XPC-hHR23B complex together with XPE complex (in prokaryotes, uvrAB complex). The following steps of GGR-NER and TCR-NER are similar.

Genes:
mfd (HF520_14155): transcription-repair coupling factor [K03723; EC 5.6.2.4]
uvrA (HF520_14445): excinuclease ABC subunit UvrA [K03701]
uvrB (HF520_14440): excinuclease ABC subunit UvrB [K03702]
HF520_06190: GIY-YIG nuclease family protein [K03703]
uvrC (HF520_14450): excinuclease ABC subunit UvrC [K03703]
HF520_02475: ATP-dependent helicase [K03657; EC 5.6.2.4]
HF520_11195: ATP-dependent helicase [K03657; EC 5.6.2.4]
HF520_11685: DUF3553 domain-containing protein [K03657; EC 5.6.2.4]
polA (HF520_02795): DNA polymerase I [K02335; EC 2.7.7.7]
ligA (HF520_14660): NAD-dependent DNA ligase LigA [K01972; EC 6.5.1.2]
